# RNA processing > organelle machinery > pre-mRNA splicing > plastidial RNA splicing > group-II intron splicing > RNA helicase (ISE2)

Organism: Zoysia japonica ssp. nagirizaki
Source: MapMan bin assignment (PLAZA 5.0)

Genes assigned to this bin (1):
- Zjn_sc00022.1.g01850.1.am.mkhc

Identifier: 16.11.4.1.1.3
Parent bin: RNA processing > organelle machinery > pre-mRNA splicing > plastidial RNA splicing > group-II intron splicing
